# Glycine, serine and threonine metabolism - Vibrio lentus
KEGG pathway vle00260
Organism: Vibrio lentus (Prokaryotes > Bacteria > other Gammaproteobacteria > Vibrio)
Genes are placed on KEGG's reference pathway by orthology. The organism may not use every step.
Class: Metabolism > Amino acid metabolism

Serine is derived from 3-phospho-D-glycerate, an intermediate of glycolysis, and glycine is derived from serine. Threonine is an essential amino acid, which animals cannot synthesize. In bacteria and plants, threonine is derived from aspartate.

## Threonine biosynthesis, aspartate => homoserine => threonine (module M00018, complete in this genome)
1) L-Aspartate => 4-Phospho-L-aspartate. ATP + L-Aspartate <=> ADP + 4-Phospho-L-aspartate (R00480, EC 2.7.2.4). Catalysed by aspartate kinase: ISX51_03900, lysC (ISX51_08645); bifunctional aspartokinase / homoserine dehydrogenase 1: thrA (ISX51_09460); bifunctional aspartokinase / homoserine dehydrogenase 2: ISX51_02700.
2) 4-Phospho-L-aspartate => L-Aspartate 4-semialdehyde. L-Aspartate 4-semialdehyde + Orthophosphate + NADP+ <=> 4-Phospho-L-aspartate + NADPH + H+ (R02291, EC 1.2.1.11). Catalysed by aspartate-semialdehyde dehydrogenase: ISX51_05895, asd (ISX51_06125).
3) L-Aspartate 4-semialdehyde <=> L-Homoserine. L-Homoserine + NAD+ <=> L-Aspartate 4-semialdehyde + NADH + H+ (R01773, EC 1.1.1.3). Catalysed by bifunctional aspartokinase / homoserine dehydrogenase 1: thrA; bifunctional aspartokinase / homoserine dehydrogenase 2: ISX51_02700. Alternatively: L-Homoserine + NADP+ <=> L-Aspartate 4-semialdehyde + NADPH + H+ (R01775, EC 1.1.1.3). Catalysed by bifunctional aspartokinase / homoserine dehydrogenase 1: thrA; bifunctional aspartokinase / homoserine dehydrogenase 2: ISX51_02700.
4) L-Homoserine => O-Phospho-L-homoserine. ATP + L-Homoserine <=> ADP + O-Phospho-L-homoserine (R01771, EC 2.7.1.39). Catalysed by homoserine kinase: thrB (ISX51_09465).
5) O-Phospho-L-homoserine => L-Threonine. O-Phospho-L-homoserine + H2O <=> L-Threonine + Orthophosphate (R01466, EC 4.2.3.1). Catalysed by threonine synthase: thrC (ISX51_09470).

## Serine biosynthesis, glycerate-3P => serine (module M00020, complete in this genome)
1) 3-Phospho-D-glycerate <=> 3-Phosphonooxypyruvate. 3-Phospho-D-glycerate + NAD+ <=> 3-Phosphonooxypyruvate + NADH + H+ (R01513, EC 1.1.1.95). Catalysed by D-3-phosphoglycerate dehydrogenase / 2-oxoglutarate reductase: serA (ISX51_03665), ISX51_14615.
2) 3-Phosphonooxypyruvate <=> O-Phospho-L-serine. O-Phospho-L-serine + 2-Oxoglutarate <=> 3-Phosphonooxypyruvate + L-Glutamate (R04173, EC 2.6.1.52). Catalysed by phosphoserine aminotransferase: serC (ISX51_13285).
3) O-Phospho-L-serine => L-Serine. O-Phospho-L-serine + H2O <=> L-Serine + Orthophosphate (R00582, EC 3.1.3.3). Catalysed by phosphoserine phosphatase: serB (ISX51_04520).

## Betaine biosynthesis, choline => betaine (module M00555, complete in this genome)
1) Choline => Betaine aldehyde. Choline + Acceptor <=> Betaine aldehyde + Reduced acceptor (R01025, EC 1.1.99.1). Catalysed by choline dehydrogenase: betA (ISX51_22530).
2) Betaine aldehyde => Betaine. Betaine aldehyde + NAD+ + H2O <=> Betaine + NADH + 2 H+ (R02565, EC 1.2.1.8). Catalysed by betaine-aldehyde dehydrogenase: betB (ISX51_22535). Alternatively: Betaine aldehyde + NADP+ + H2O <=> Betaine + NADPH + 2 H+ (R02566, EC 1.2.1.8). Catalysed by betaine-aldehyde dehydrogenase: betB.

## Glycine cleavage system (module M00621, complete in this genome)
1) Glycine + Lipoylprotein <=> [Protein]-S8-aminomethyldihydrolipoyllysine + CO2 (R03425, EC 1.4.4.2). Catalysed by glycine cleavage system P protein (glycine dehydrogenase): gcvP (ISX51_19330).
2) [Protein]-S8-aminomethyldihydrolipoyllysine + Tetrahydrofolate <=> Dihydrolipoylprotein + 5,10-Methylenetetrahydrofolate + Ammonia (R04125, EC 2.1.2.10). Catalysed by glycine cleavage system T protein (aminomethyltransferase): gcvT (ISX51_19310).
3) Dihydrolipoylprotein => Lipoylprotein. Dihydrolipoylprotein + NAD+ <=> Lipoylprotein + NADH + H+ (R03815, EC 1.8.1.4). Catalysed by dihydrolipoyl dehydrogenase: ISX51_02645, lpdA (ISX51_04100).
4) From the substrate of step 2: Glycine + Tetrahydrofolate => Ammonia + 5,10-Methylenetetrahydrofolate. Glycine + Tetrahydrofolate + NAD+ <=> 5,10-Methylenetetrahydrofolate + Ammonia + CO2 + NADH + H+ (R01221, EC 1.4.1.27). Catalysed by glycine cleavage system P protein (glycine dehydrogenase): gcvP; dihydrolipoyl dehydrogenase: ISX51_02645, lpdA; glycine cleavage system T protein (aminomethyltransferase): gcvT; glycine cleavage system H protein: gcvH (ISX51_19325).

## Further reactions
L-Aspartate 4-semialdehyde => L-2,4-Diaminobutanoate. L-Glutamate + L-Aspartate 4-semialdehyde <=> 2-Oxoglutarate + L-2,4-Diaminobutanoate (R06977, EC 2.6.1.76). Catalysed by diaminobutyrate-2-oxoglutarate transaminase: ISX51_07300.
Glycine <=> L-Serine. 5,10-Methylenetetrahydrofolate + Glycine + H2O <=> Tetrahydrofolate + L-Serine (R00945, EC 2.1.2.1). Catalysed by glycine hydroxymethyltransferase: ISX51_05045, ISX51_19320.
L-Serine => Pyruvate. L-Serine <=> Pyruvate + Ammonia (R00220, EC 4.3.1.17, 4.3.1.19). Catalysed by L-serine dehydratase: ISX51_11960, ISX51_13385, ISX51_20560; threonine dehydratase: ilvA (ISX51_01535).
L-Threonine <=> Glycine. L-Threonine <=> Glycine + Acetaldehyde (R00751, EC 4.1.2.48). Catalysed by threonine aldolase: ltaE (ISX51_18390).
Glycine <=> L-2-Amino-3-oxobutanoic acid. Acetyl-CoA + Glycine <=> CoA + L-2-Amino-3-oxobutanoic acid (R00371, EC 2.3.1.29). Catalysed by glycine C-acetyltransferase: ISX51_20380.
Glycine <=> Glyoxylate. Glycine + 2-Oxoglutarate <=> Glyoxylate + L-Glutamate (R00372, EC 2.6.1.44). Catalysed by alanine-glyoxylate transaminase / serine-glyoxylate transaminase / serine-pyruvate transaminase: ISX51_08650.
Glycine <=> L-Allothreonine. L-Allothreonine <=> Glycine + Acetaldehyde (R06171, EC 4.1.2.48). Catalysed by threonine aldolase: ltaE.
L-Threonine => 2-Oxobutanoate. L-Threonine <=> 2-Oxobutanoate + Ammonia (R00996, EC 4.3.1.19). Catalysed by threonine dehydratase: ilvA.
L-Threonine => L-2-Amino-3-oxobutanoic acid. L-Threonine + NAD+ <=> L-2-Amino-3-oxobutanoic acid + NADH + H+ (R01465, EC 1.1.1.103). Catalysed by threonine 3-dehydrogenase: tdh (ISX51_20375).
L-Serine <=> Hydroxypyruvate. L-Serine + Pyruvate <=> Hydroxypyruvate + L-Alanine (R00585, EC 2.6.1.51). Catalysed by alanine-glyoxylate transaminase / serine-glyoxylate transaminase / serine-pyruvate transaminase: ISX51_08650.
L-Serine <=> Glycine. L-Serine + Glyoxylate <=> Hydroxypyruvate + Glycine (R00588, EC 2.6.1.45). Catalysed by alanine-glyoxylate transaminase / serine-glyoxylate transaminase / serine-pyruvate transaminase: ISX51_08650.
L-Serine <=> D-Serine (R00589, EC 5.1.1.10). Catalysed by amino-acid racemase: ISX51_22070.
D-Serine <=> Pyruvate. D-Serine <=> Pyruvate + Ammonia (R00221, EC 4.3.1.18). Catalysed by D-serine dehydratase: ISX51_19400.
L-Serine => Phosphatidylserine. CDP-diacylglycerol + L-Serine <=> CMP + Phosphatidylserine (R01800, EC 2.7.8.8). Catalysed by CDP-diacylglycerol---serine O-phosphatidyltransferase: pssA (ISX51_03120).
L-Serine => L-Tryptophan. L-Serine + Indoleglycerol phosphate <=> L-Tryptophan + D-Glyceraldehyde 3-phosphate + H2O (R02722, EC 4.2.1.20). Catalysed by tryptophan synthase alpha chain: trpA (ISX51_07190); tryptophan synthase beta chain: trpB (ISX51_07195).
D-Glycerate <=> Hydroxypyruvate. D-Glycerate + NAD+ <=> Hydroxypyruvate + NADH + H+ (R01388, EC 1.1.1.29). Catalysed by glycerate dehydrogenase: ISX51_08825.
D-Glycerate => 2-Phospho-D-glycerate. D-Glycerate + ATP <=> 2-Phospho-D-glycerate + ADP (R08572, EC 2.7.1.165). Catalysed by glycerate 2-kinase: ISX51_18300, ISX51_21810; glycerate 2-kinase: ISX51_15870.
2-Phospho-D-glycerate <=> 3-Phospho-D-glycerate (R01518, EC 5.4.2.12). Catalysed by 2,3-bisphosphoglycerate-independent phosphoglycerate mutase: gpmM (ISX51_00350).

## Modules complete in this genome
Serine biosynthesis, glycerate-3P => serine (M00020)
Threonine biosynthesis, aspartate => homoserine => threonine (M00018)
Betaine biosynthesis, choline => betaine (M00555)
Glycine cleavage system (M00621)
